One subsystem of Path2Models BMID000000140484, a genome-scale metabolic model of Trichinella spiralis: 5 reactions and 4 genes.
The model assigns no subsystems; reactions are grouped by the KEGG pathway of their KEGG reaction, so a group may be only a fragment of its pathway. Arrows are two-way because the pipeline did not curate directions.

1. L-Glutamate:ammonia ligase (ADP-forming), EC 6.3.1.2
   H(+) + L-glutamine zwitterion + ADP + phosphate <-> NH4(+) + ATP + L-glutamate  (intracellular)
   Genes: Tsp_04186 or Tsp_04399
   KEGG R00253

2. L-Glutamate:NADP+ oxidoreductase (transaminating), EC 1.4.1.13
   H(+) + 2-oxoglutarate + L-glutamine zwitterion + NADPH <-> NADP(+) + 2 L-glutamate  (intracellular)
   Genes: Tsp_01351 or Tsp_05896
   KEGG R00114

3. L-glutamate:NAD+ oxidoreductase (transaminating), EC 1.4.1.14
   H(+) + NADH(2-) + 2-oxoglutarate + L-glutamine zwitterion <-> NAD(+) + 2 L-glutamate  (intracellular)
   Genes: Tsp_01351 or Tsp_05896
   KEGG R00093

4. L-glutamate:NAD+ oxidoreductase (deaminating), EC 1.4.1.2, 1.4.1.3, 1.4.1.4
   H2O + NAD(+) + L-glutamate <-> H(+) + NADH(2-) + NH4(+) + 2-oxoglutarate  (intracellular)
   Genes: Tsp_05896 or Tsp_01351
   KEGG R00243

5. L-Glutamate:NADP+ oxidoreductase (deaminating), EC 1.4.1.13, 1.4.1.2, 1.4.1.3, 1.4.1.4
   H2O + NADP(+) + L-glutamate <-> H(+) + NH4(+) + 2-oxoglutarate + NADPH  (intracellular)
   Genes: Tsp_05896 or Tsp_01351
   KEGG R00248

Subsystem: Nitrogen metabolism